A KEGG organism pathway
Organism: Pelagibacterium nitratireducens (Prokaryotes > Bacteria > Alphaproteobacteria > Pelagibacterium)
Derived from the reference map by orthology, which does not show that the pathway is active here.
Only part of this genome's gene assignments is listed here.

Reactions
  Glycerol => sn-Glycerol 3-phosphate. ATP + Glycerol <=> ADP + sn-Glycerol 3-phosphate (R00847, EC 2.7.1.30). Catalysed by glycerol kinase: glpK (V6617_14365).
  Acyl phosphate + sn-Glycerol 3-phosphate => 1-Acyl-sn-glycerol 3-phosphate. Acyl phosphate + sn-Glycerol 3-phosphate <=> 1-Acyl-sn-glycerol 3-phosphate + Orthophosphate (R12241, EC 2.3.1.275). Catalysed by acyl phosphate:glycerol-3-phosphate acyltransferase: plsY (V6617_08820).
  Acyl-[acyl-carrier protein] => Acyl phosphate. Acyl-[acyl-carrier protein] + Orthophosphate <=> Acyl phosphate + Acyl-carrier protein (R12240, EC 2.3.1.274). Catalysed by phosphate acyltransferase: plsX (V6617_11250).

This pathway is Glycerolipid metabolism - Pelagibacterium nitratireducens.
KEGG pathway pnf00561
Class: Metabolism > Lipid metabolism
